CTP biosynthesis via de novo pathway in Metschnikowia bicuspidata

Class: Pyrimidine metabolism. Proteins placed by automatic annotation (unreviewed entries).

Sub-pathway: CTP from UDP
Step 2 of 2: CTP synthase (glutamine hydrolyzing) (EC 6.3.4.2). Genes: METBISCDRAFT_31367 (A0A4P9ZDB5)
  UTP + L-glutamine + ATP + H2O = CTP + L-glutamate + ADP + phosphate + 2 H(+) [RHEA:26426]
